Mismatch repair - Shewanella rhizosphaerae
KEGG pathway srhs03430
Organism: Shewanella rhizosphaerae (Prokaryotes > Bacteria > other Gammaproteobacteria > Shewanella)
The steps and any description are KEGG's general ones. This genome's genes are matched to them by orthology.
Class: Genetic Information Processing > Replication and repair

[Genes]
mutS (K0I63_06160): DNA mismatch repair protein MutS [K03555]
mutL (K0I63_02885): DNA mismatch repair endonuclease MutL [K03572]
mutH (K0I63_05250): DNA mismatch repair endonuclease MutH [K03573]
uvrD (K0I63_17485): DNA helicase II [K03657; EC 5.6.2.4]
sbcB (K0I63_08250): exodeoxyribonuclease I [K01141; EC 3.1.11.1]
xseA (K0I63_06515): exodeoxyribonuclease VII large subunit [K03601; EC 3.1.11.6]
xseB (K0I63_14315): exodeoxyribonuclease VII small subunit [K03602; EC 3.1.11.6]
recJ (K0I63_03995): single-stranded-DNA-specific exonuclease RecJ [K07462; EC 3.1.-.-]
K0I63_02710: single-stranded DNA-binding protein [K03111]
dnaE (K0I63_13560): DNA polymerase III subunit alpha [K02337; EC 2.7.7.7]
dnaN (K0I63_00010): DNA polymerase III subunit beta [K02338; EC 2.7.7.7]
dnaX (K0I63_11575): DNA polymerase III subunit gamma/tau [K02343; EC 2.7.7.7]
holA (K0I63_15195): DNA polymerase III subunit delta [K02340; EC 2.7.7.7]
holB (K0I63_08095): DNA polymerase III subunit delta' [K02341; EC 2.7.7.7]
K0I63_00240: 3'-5' exonuclease [K02342; EC 2.7.7.7]
K0I63_09670: 3'-5' exonuclease [K02342; EC 2.7.7.7]
dnaQ (K0I63_10960): DNA polymerase III subunit epsilon [K02342; EC 2.7.7.7]
K0I63_12290: 3'-5' exonuclease [K02342; EC 2.7.7.7]
K0I63_04760: DNA polymerase III subunit chi [K02339; EC 2.7.7.7]
ligA (K0I63_12335): NAD-dependent DNA ligase LigA [K01972; EC 6.5.1.2]
K0I63_01145: Dam family site-specific DNA-(adenine-N6)-methyltransferase [K06223; EC 2.1.1.72]
